Cell cycle - Caulobacter - Phaeobacter porticola
KEGG pathway php04112
Organism: Phaeobacter porticola (Prokaryotes > Bacteria > Alphaproteobacteria > Phaeobacter)
Projected from a reference pathway through KEGG orthologs, so not all of it need apply to this organism.
Class: Cellular Processes > Cell growth and death

Interactions and regulation (reference wiring, genes placed by orthology):
  Key: -> activation, -| inhibition, => induced expression, =| repressed expression, --- binding, -+- dissociation, ..> indirect effect, -/- lost interaction, ... state change.
  dnaA => gcrA; dnaB
  gcrA => ctrA
  gcrA =| dnaB
  ctrA => ftsQ; PhaeoP97_00938 [ftsZ]; ftsA; ftsw; murG; babI_2; PhaeoP97_02738 [flp]/PhaeoP97_02739 [flp]; pleD
  PhaeoP97_01533 [cckA] -> PhaeoP97_01563 [chpT] (phosphorylation)
  PhaeoP97_01563 [chpT] -> ctrA (phosphorylation)
  lon -| babI_2
  the complex of clpP + clpX -| ctrA

Genes:
  lon (PhaeoP97_02049): ATP-dependent protease La [K01338; EC 3.4.21.53]
  clpP (PhaeoP97_01248): ATP-dependent Clp protease proteolytic subunit [K01358; EC 3.4.21.92]
  dnaA (PhaeoP97_00001): chromosomal replication initiator protein DnaA [K02313]
  dnaB (PhaeoP97_01063): replicative DNA helicase DnaB [K02314; EC 5.6.2.3]
  pleD (PhaeoP97_00818): response regulator PleD [K02488; EC 2.7.7.65]
  murG (PhaeoP97_00929): UDP-N-acetylglucosamine--N-acetylmuramyl-(pentapeptide) pyrophosphoryl-undecaprenol N-acetylglucosamine transferase MurG [K02563; EC 2.4.1.227]
  PhaeoP97_02738: hypothetical protein [K02651]
  PhaeoP97_02739: hypothetical protein [K02651]
  PhaeoP97_00938: cell division protein FtsZ [K03531]
  clpX (PhaeoP97_01249): ATP-dependent Clp protease ATP-binding subunit ClpX [K03544]
  ftsw (PhaeoP97_00928): cell division protein ftsW [K03588; EC 2.4.99.28]
  ftsQ (PhaeoP97_00936): putative cell division protein FtsQ [K03589]
  ftsA (PhaeoP97_00937): celldivision protein FtsA [K03590]
  PhaeoP97_01422: peptidase M50 [K11749; EC 3.4.24.-]
  babI_2 (PhaeoP97_03267): modification methylase BabI [K13581; EC 2.1.1.72]
  gcrA (PhaeoP97_02297): GcrA cell cycle regulator [K13583]
  ctrA (PhaeoP97_01433): cell cycle response regulator [K13584]
  PhaeoP97_01533: two-component system histidine kinase / response regulator [K13587; EC 2.7.13.3]
  PhaeoP97_01563: putative protein in bacteria [K13588]
